Peptidoglycan biosynthesis - Acidovorax sp. JS42
KEGG pathway ajs00550
Organism: Acidovorax sp. JS42 (Prokaryotes > Bacteria > Betaproteobacteria > Acidovorax)
Genes are placed on KEGG's reference pathway by orthology. The organism may not use every step.
Class: Metabolism > Glycan biosynthesis and metabolism

Peptidoglycan is a macromolecule made of long aminosugar strands cross-linked by short peptides. It forms the cell wall in bacteria surrounding the cytoplasmic membrane. The glycan strands are typically comprised of repeating N-acetylglucosamine (GlcNAc) and N-acetylmuramic acid (MurNAc) disaccharides. Each MurNAc is linked to a peptide of three to five amino acid residues. Disaccharide subunits are first assembled on the cytoplasmic side of the bacterial membrane on a polyisoprenoid anchor (lipid I and II). Polymerization of disaccharide subunits by transglycosylases and cross-linking of glycan strands by transpeptidases occur on the other side of the membrane. Bacterial cell wall biosynthesis inhibitors form a major class of antibiotics.

## Reactions
* UDP-N-acetyl-alpha-D-glucosamine => UDP-N-acetyl-3-(1-carboxyvinyl)-D-glucosamine. Phosphoenolpyruvate + UDP-N-acetyl-alpha-D-glucosamine <=> UDP-N-acetyl-3-(1-carboxyvinyl)-D-glucosamine + Orthophosphate (R00660, EC 2.5.1.7). Catalysed by UDP-N-acetylglucosamine 1-carboxyvinyltransferase: Ajs_0352, Ajs_0758.
* UDP-N-acetyl-3-(1-carboxyvinyl)-D-glucosamine => UDP-N-acetylmuramate. UDP-N-acetylmuramate + NAD+ <=> UDP-N-acetyl-3-(1-carboxyvinyl)-D-glucosamine + NADH + H+ (R03191, EC 1.3.1.98). Catalysed by UDP-N-acetylmuramate dehydrogenase: Ajs_2749.
* UDP-N-acetylmuramate => UDP-N-acetylmuramoyl-L-alanine. ATP + UDP-N-acetylmuramate + L-Alanine <=> ADP + Orthophosphate + UDP-N-acetylmuramoyl-L-alanine (R03193, EC 6.3.2.8). Catalysed by UDP-N-acetylmuramate--alanine ligase: Ajs_3669.
* UDP-N-acetylmuramoyl-L-alanine => UDP-N-acetylmuramoyl-L-alanyl-D-glutamate. ATP + UDP-N-acetylmuramoyl-L-alanine + D-Glutamate <=> ADP + Orthophosphate + UDP-N-acetylmuramoyl-L-alanyl-D-glutamate (R02783, EC 6.3.2.9). Catalysed by UDP-N-acetylmuramoylalanine--D-glutamate ligase: Ajs_3672.
* UDP-N-acetylmuramoyl-L-alanyl-gamma-D-glutamyl-L-lysine + D-Alanyl-D-alanine => UDPMurNAc(oyl-L-Ala-D-gamma-Glu-L-Lys-D-Ala-D-Ala). ATP + UDP-N-acetylmuramoyl-L-alanyl-gamma-D-glutamyl-L-lysine + D-Alanyl-D-alanine <=> ADP + Orthophosphate + UDPMurNAc(oyl-L-Ala-D-gamma-Glu-L-Lys-D-Ala-D-Ala) (R04573, EC 6.3.2.10). Catalysed by UDP-N-acetylmuramoyl-tripeptide--D-alanyl-D-alanine ligase: Ajs_3674.
* UDPMurNAc(oyl-L-Ala-D-gamma-Glu-L-Lys-D-Ala-D-Ala) + di-trans,poly-cis-Undecaprenyl phosphate => MurAc(oyl-L-Ala-D-gamma-Glu-L-Lys-D-Ala-D-Ala)-diphospho-undecaprenol. UDPMurNAc(oyl-L-Ala-D-gamma-Glu-L-Lys-D-Ala-D-Ala) + di-trans,poly-cis-Undecaprenyl phosphate <=> UMP + MurAc(oyl-L-Ala-D-gamma-Glu-L-Lys-D-Ala-D-Ala)-diphospho-undecaprenol (R05629, EC 2.7.8.13). Catalysed by phospho-N-acetylmuramoyl-pentapeptide-transferase: Ajs_3673.
* MurAc(oyl-L-Ala-D-gamma-Glu-L-Lys-D-Ala-D-Ala)-diphospho-undecaprenol => Undecaprenyl-diphospho-N-acetylmuramoyl-(N-acetylglucosamine)-L-alanyl-gamma-D-glutamyl-L-lysyl-D-alanyl-D-alanine. MurAc(oyl-L-Ala-D-gamma-Glu-L-Lys-D-Ala-D-Ala)-diphospho-undecaprenol + UDP-N-acetyl-alpha-D-glucosamine <=> Undecaprenyl-diphospho-N-acetylmuramoyl-(N-acetylglucosamine)-L-alanyl-gamma-D-glutamyl-L-lysyl-D-alanyl-D-alanine + UDP (R05662, EC 2.4.1.227). Catalysed by UDP-N-acetylglucosamine--N-acetylmuramyl-(pentapeptide) pyrophosphoryl-undecaprenol N-acetylglucosamine transferase: Ajs_3670.
* UDP-N-acetylmuramoyl-L-alanyl-D-glutamate => UDP-N-acetylmuramoyl-L-alanyl-gamma-D-glutamyl-meso-2,6-diaminopimelate. ATP + UDP-N-acetylmuramoyl-L-alanyl-D-glutamate + meso-2,6-Diaminoheptanedioate <=> ADP + Orthophosphate + UDP-N-acetylmuramoyl-L-alanyl-gamma-D-glutamyl-meso-2,6-diaminopimelate (R02788, EC 6.3.2.13). Catalysed by UDP-N-acetylmuramoyl-L-alanyl-D-glutamate--2,6-diaminopimelate ligase: Ajs_3675.
* UDP-N-acetylmuramoyl-L-alanyl-gamma-D-glutamyl-meso-2,6-diaminopimelate + D-Alanyl-D-alanine => UDP-N-acetylmuramoyl-L-alanyl-D-glutamyl-6-carboxy-L-lysyl-D-alanyl-D-alanine. ATP + UDP-N-acetylmuramoyl-L-alanyl-gamma-D-glutamyl-meso-2,6-diaminopimelate + D-Alanyl-D-alanine <=> ADP + Orthophosphate + UDP-N-acetylmuramoyl-L-alanyl-D-glutamyl-6-carboxy-L-lysyl-D-alanyl-D-alanine (R04617, EC 6.3.2.10). Catalysed by UDP-N-acetylmuramoyl-tripeptide--D-alanyl-D-alanine ligase: Ajs_3674.
* UDP-N-acetylmuramoyl-L-alanyl-D-glutamyl-6-carboxy-L-lysyl-D-alanyl-D-alanine + di-trans,poly-cis-Undecaprenyl phosphate => Undecaprenyl-diphospho-N-acetylmuramoyl-L-alanyl-D-glutamyl-meso-2,6-diaminopimeloyl-D-alanyl-D-alanine. UDP-N-acetylmuramoyl-L-alanyl-D-glutamyl-6-carboxy-L-lysyl-D-alanyl-D-alanine + di-trans,poly-cis-Undecaprenyl phosphate <=> UMP + Undecaprenyl-diphospho-N-acetylmuramoyl-L-alanyl-D-glutamyl-meso-2,6-diaminopimeloyl-D-alanyl-D-alanine (R05630, EC 2.7.8.13). Catalysed by phospho-N-acetylmuramoyl-pentapeptide-transferase: Ajs_3673.
* Undecaprenyl-diphospho-N-acetylmuramoyl-L-alanyl-D-glutamyl-meso-2,6-diaminopimeloyl-D-alanyl-D-alanine => Undecaprenyl-diphospho-N-acetylmuramoyl-(N-acetylglucosamine)-L-alanyl-D-glutamyl-meso-2,6-diaminopimeloyl-D-alanyl-D-alanine. Undecaprenyl-diphospho-N-acetylmuramoyl-L-alanyl-D-glutamyl-meso-2,6-diaminopimeloyl-D-alanyl-D-alanine + UDP-N-acetyl-alpha-D-glucosamine <=> Undecaprenyl-diphospho-N-acetylmuramoyl-(N-acetylglucosamine)-L-alanyl-D-glutamyl-meso-2,6-diaminopimeloyl-D-alanyl-D-alanine + UDP (R05032, EC 2.4.1.227). Catalysed by UDP-N-acetylglucosamine--N-acetylmuramyl-(pentapeptide) pyrophosphoryl-undecaprenol N-acetylglucosamine transferase: Ajs_3670.
* UDP-N-acetyl-3-(1-carboxyvinyl)-D-glucosamine => UDP-N-acetylmuramate. UDP-N-acetylmuramate + NADP+ <=> UDP-N-acetyl-3-(1-carboxyvinyl)-D-glucosamine + NADPH + H+ (R03192, EC 1.3.1.98). Catalysed by UDP-N-acetylmuramate dehydrogenase: Ajs_2749.
* D-Alanine <=> D-Alanyl-D-alanine. ATP + 2 D-Alanine <=> ADP + Orthophosphate + D-Alanyl-D-alanine (R01150, EC 6.3.2.4). Catalysed by D-alanine-D-alanine ligase: Ajs_3668.
* trans,trans-Farnesyl diphosphate => di-trans,poly-cis-Undecaprenyl diphosphate. trans,trans-Farnesyl diphosphate + 8 Isopentenyl diphosphate <=> di-trans,poly-cis-Undecaprenyl diphosphate + 8 Diphosphate (R06447, EC 2.5.1.31). Catalysed by undecaprenyl diphosphate synthase: Ajs_2581.
* di-trans,poly-cis-Undecaprenyl diphosphate => di-trans,poly-cis-Undecaprenyl phosphate. di-trans,poly-cis-Undecaprenyl diphosphate + H2O <=> di-trans,poly-cis-Undecaprenyl phosphate + Orthophosphate (R05627, EC 3.6.1.27). Catalysed by undecaprenyl-diphosphatase: Ajs_1152.

## Other genes on the map
* Ajs_0242: cell elongation-specific peptidoglycan D,D-transpeptidase [K05515; EC 3.4.16.4]
* Ajs_0272: penicillin-binding protein 6 [K07258; EC 3.4.16.4]
* Ajs_0729: penicillin-binding protein, 1A family [K05366; EC 2.4.99.28, 3.4.16.4]
* Ajs_2081: glycosyl transferase, family 51 [K05366; EC 2.4.99.28, 3.4.16.4]
* Ajs_3299: penicillin-binding protein 1C [K05367; EC 2.4.99.28]
* Ajs_3657: monofunctional biosynthetic peptidoglycan transglycosylase [K03814; EC 2.4.99.28]
* Ajs_3676: peptidoglycan synthetase FtsI [K03587; EC 3.4.16.4]
* Ajs_3939: D-Ala-D-Ala carboxypeptidase PBP3 [K07259; EC 3.4.16.4, 3.4.21.-]

## Compounds on the reference map, across all species
UDP-N-acetyl-alpha-D-glucosamine; D-Alanine; trans,trans-Farnesyl diphosphate; UDP-N-acetylmuramoyl-L-alanyl-D-glutamate; D-Alanyl-D-alanine; UDP-N-acetylmuramate; UDP-N-acetylmuramoyl-L-alanine; di-trans,poly-cis-Undecaprenyl diphosphate; UDP-N-acetyl-3-(1-carboxyvinyl)-D-glucosamine; UDPMurNAc(oyl-L-Ala-D-gamma-Glu-L-Lys-D-Ala-D-Ala); MurAc(oyl-L-Ala-D-gamma-Glu-L-Lys-D-Ala-D-Ala)-diphospho-undecaprenol; UDP-N-acetylmuramoyl-L-alanyl-gamma-D-glutamyl-meso-2,6-diaminopimelate; UDP-N-acetylmuramoyl-L-alanyl-D-glutamyl-6-carboxy-L-lysyl-D-alanyl-D-alanine; UDP-N-acetylmuramoyl-L-alanyl-gamma-D-glutamyl-L-lysine; Undecaprenyl-diphospho-N-acetylmuramoyl-(N-acetylglucosamine)-L-alanyl-gamma-D-glutamyl-L-lysyl-D-alanyl-D-alanine; Undecaprenyl-diphospho-N-acetylmuramoyl-(N-acetylglucosamine)-L-alanyl-D-isoglutaminyl-L-lysyl-D-alanyl-D-alanine; Undecaprenyl-diphospho-N-acetylmuramoyl-(N-acetylglucosamine)-L-alanyl-D-isoglutaminyl-L-lysyl-(glycyl)5-D-alanyl-D-alanine; Crosslinked peptidoglycan; Undecaprenyl-diphospho-N-acetylmuramoyl-L-alanyl-D-glutamyl-meso-2,6-diaminopimeloyl-D-alanyl-D-alanine; Undecaprenyl-diphospho-N-acetylmuramoyl-(N-acetylglucosamine)-L-alanyl-D-glutamyl-meso-2,6-diaminopimeloyl-D-alanyl-D-alanine; Undecaprenyl-diphospho-N-acetylmuramoyl-(N-acetylglucosamine)-L-alanyl-D-isoglutaminyl-L-lysyl-(glycyl)-D-alanyl-D-alanine; Undecaprenyl-diphospho-N-acetylmuramoyl-(N-acetylglucosamine)-L-alanyl-D-isoglutaminyl-L-lysyl-(glycyl)3-D-alanyl-D-alanine; Undecaprenyl-diphospho-N-acetylmuramoyl-(N-acetylglucosamine)-L-alanyl-gamma-D-glutamyl-L-lysyl-(L-alanyl-L-alanyl)-D-alanyl-D-alanine; Undecaprenyl-diphospho-N-acetylmuramoyl-(N-acetylglucosamine)-L-alanyl-gamma-D-glutamyl-L-lysyl-(L-alanyl)-D-alanyl-D-alanine; di-trans,poly-cis-Undecaprenyl phosphate; di-trans,poly-cis-Undecaprenol; UDP-N-acetyl-alpha-D-muramoyl-L-alanyl-L-glutamate

## Related pathways
* D-Amino acid metabolism; Amino sugar and nucleotide sugar metabolism; Terpenoid backbone biosynthesis
